Glycine cleavage in Plesiomonas shigelloides MS-17-188

Genome GCF_003019855.1 (Gammaproteobacteria); 5 of 5 orthologous groups present.

- GcvP1, Glycine cleavage system protein P (pyridoxal-binding), N-terminal domain (COG0403; EC 1.4.4.2): C7R88_RS14500 (WP_106912150.1, 974 aa)
  N(6)-[(R)-lipoyl]-L-lysyl-[glycine-cleavage complex H protein] + glycine + H(+) = N(6)-[(R)-S(8)-aminomethyldihydrolipoyl]-L-lysyl-[glycine-cleavage complex H protein] + CO2
- GcvP2, Glycine cleavage system protein P (pyridoxal-binding), C-terminal domain (COG1003; EC 1.4.4.2): C7R88_RS14500 (WP_106912150.1, 974 aa)
  N(6)-[(R)-lipoyl]-L-lysyl-[glycine-cleavage complex H protein] + glycine + H(+) = N(6)-[(R)-S(8)-aminomethyldihydrolipoyl]-L-lysyl-[glycine-cleavage complex H protein] + CO2
- GcvT, Glycine cleavage system protein T (aminomethyltransferase) (COG0404; EC 2.1.2.10): C7R88_RS14490 (WP_106911912.1, 365 aa)
  N(6)-[(R)-S(8)-aminomethyldihydrolipoyl]-L-lysyl-[protein] + (6S)-5,6,7,8-tetrahydrofolate = N(6)-[(R)-dihydrolipoyl]-L-lysyl-[protein] + (6R)-5,10-methylene-5,6,7,8-tetrahydrofolate + NH4(+)
- GcvH, Glycine cleavage system protein H (lipoate-binding) (COG0509): C7R88_RS14495 (WP_106911913.1, 138 aa)
- Lpd, Dihydrolipoyl dehydrogenase (COG1249; EC 1.8.1.4): C7R88_RS05940 (WP_230425838.1, 734 aa), C7R88_RS08690 (WP_010862594.1, 474 aa), C7R88_RS11400 (WP_106911631.1, 450 aa), C7R88_RS11985 (WP_106911694.1, 482 aa), C7R88_RS12000 (WP_010864844.1, 469 aa)
  N(6)-[(R)-dihydrolipoyl]-L-lysyl-[protein] + NAD(+) = N(6)-[(R)-lipoyl]-L-lysyl-[protein] + NADH + H(+)
